AMP biosynthesis via de novo pathway in Marinomonas piezotolerans

Class: Purine metabolism. Proteins placed by automatic annotation (unreviewed entries).

Sub-pathway: AMP from IMP
Step 1 of 2: adenylosuccinate synthase (EC 6.3.4.4). Genes: purA (DN730_16780, A0A370U5C4)
  IMP + L-aspartate + GTP = N(6)-(1,2-dicarboxyethyl)-AMP + GDP + phosphate + 2 H(+) [RHEA:15753]
Step 2 of 2: adenylosuccinate lyase (EC 4.3.2.2). Genes: DN730_16295 (A0A370U5J2)
  (2S)-2-[5-amino-1-(5-phospho-beta-D-ribosyl)imidazole-4-carboxamido]succinate = 5-amino-1-(5-phospho-beta-D-ribosyl)imidazole-4-carboxamide + fumarate [RHEA:23920]
  N(6)-(1,2-dicarboxyethyl)-AMP = fumarate + AMP [RHEA:16853]
